# Potri.008G031800 targets

Organism: Populus trichocarpa
Source: PlantRegMap
Method: promoter scan with the factor's binding motif, no further support

Genes with the motif in their promoter (948):
Potri.001G060900, Potri.018G032200, Potri.008G210100, Potri.001G265000, Potri.006G033000, Potri.003G207800, Potri.016G107200, Potri.001G342300, Potri.002G254800, Potri.T171000, Potri.012G121200, Potri.003G094800, Potri.014G145000, Potri.018G058800, Potri.005G173500, Potri.003G196800, Potri.006G149700, Potri.006G015000, Potri.009G000800, Potri.012G065300, Potri.008G052500, Potri.013G027700, Potri.012G027000, Potri.012G058500, Potri.004G199200,
Potri.010G080700, Potri.011G111000, Potri.003G086600, Potri.014G116200, Potri.005G202700, Potri.004G181800, Potri.005G190200, Potri.011G161400, Potri.018G052700, Potri.007G028200, Potri.007G010000, Potri.012G120700, Potri.005G247200, Potri.015G003200, Potri.007G100800, Potri.002G078900, Potri.011G141200, Potri.007G041900, Potri.015G146600, Potri.T153700, Potri.004G113000, Potri.008G127000, Potri.008G220200, Potri.011G057300, Potri.013G018400,
Potri.001G304800, Potri.007G026000, Potri.008G103600, Potri.014G160300, Potri.002G132800, Potri.006G212200, Potri.002G069300, Potri.001G397900, Potri.003G113700, Potri.010G090300, Potri.006G197700, Potri.005G069500, Potri.003G066900, Potri.001G104900, Potri.014G085500, Potri.003G129200, Potri.006G249200, Potri.007G033300, Potri.003G211900, Potri.004G025000, Potri.001G245200, Potri.018G005800, Potri.011G122900, Potri.014G121200, Potri.012G055100,
Potri.003G059600, Potri.014G083200, Potri.001G268000, Potri.010G077000, Potri.007G070100, Potri.003G086500, Potri.012G009300, Potri.001G372900, Potri.002G024500, Potri.001G371000, Potri.009G127200, Potri.001G130200, Potri.002G212200, Potri.013G046000, Potri.015G016600, Potri.016G049700, Potri.001G396500, Potri.017G147800, Potri.002G042000, Potri.006G017600, Potri.017G057800, Potri.005G115200, Potri.001G133400, Potri.005G025300, Potri.006G022500,
Potri.T036600, Potri.004G098300, Potri.001G216800, Potri.005G211700, Potri.T053100, Potri.004G062500, Potri.002G051400, Potri.008G218200, Potri.011G142600, Potri.001G077200, Potri.017G128700, Potri.014G061700, Potri.003G072900, Potri.016G001300, Potri.012G025200, Potri.005G103500, Potri.001G297600, Potri.008G059100, Potri.006G235100, Potri.017G004600, Potri.004G037600, Potri.006G086400, Potri.019G132800, Potri.009G027300, Potri.003G206400,
Potri.014G036700, Potri.001G239100, Potri.004G136800, Potri.018G084200, Potri.015G004800, Potri.004G074500, Potri.014G055700, Potri.019G132900, Potri.009G034400, Potri.013G100000, Potri.001G057900, Potri.007G082700, Potri.008G088700, Potri.004G073100, Potri.T120700, Potri.010G135400, Potri.017G135600, Potri.001G194100, Potri.013G144300, Potri.008G042500, Potri.001G019800, Potri.001G309100, Potri.001G136700, Potri.016G014700, Potri.013G084400,
Potri.005G052400, Potri.005G211800, Potri.013G134000, Potri.001G324800, Potri.005G159700, Potri.004G188200, Potri.001G184900, Potri.011G144800, Potri.011G016200, Potri.002G226600, Potri.005G023700, Potri.001G274700, Potri.012G002600, Potri.001G064600, Potri.018G112100, Potri.001G265300, Potri.007G105800, Potri.006G189800, Potri.008G031800, Potri.008G210400, Potri.007G099100, Potri.005G150600, Potri.003G038300, Potri.009G061100, Potri.017G096900,
Potri.005G211000, Potri.002G064800, Potri.001G003600, Potri.014G146400, Potri.006G099900, Potri.009G112600, Potri.009G065400, Potri.012G069700, Potri.010G004400, Potri.010G124900, Potri.017G118500, Potri.002G130500, Potri.013G126600, Potri.004G001800, Potri.008G114800, Potri.011G160300, Potri.019G072300, Potri.008G021900, Potri.005G104300, Potri.014G037300, Potri.013G021900, Potri.008G111800, Potri.004G046500, Potri.003G090000, Potri.005G155100,
Potri.014G104100, Potri.010G221900, Potri.017G087000, Potri.002G000100, Potri.010G238300, Potri.011G120600, Potri.016G076400, Potri.010G114600, Potri.001G216200, Potri.002G009900, Potri.016G126700, Potri.005G223100, Potri.004G232400, Potri.012G027500, Potri.005G164000, Potri.T032700, Potri.008G221500, Potri.001G423600, Potri.011G160400, Potri.005G030600, Potri.004G179700, Potri.019G048100, Potri.004G105700, Potri.008G032600, Potri.011G065800,
Potri.004G018900, Potri.T064500, Potri.014G167900, Potri.008G187200, Potri.003G089500, Potri.009G071600, Potri.009G101000, Potri.002G126300, Potri.017G051000, Potri.008G209800, Potri.009G088300, Potri.001G077700, Potri.014G122200, Potri.009G138500, Potri.003G059100, Potri.006G025600, Potri.009G150700, Potri.004G196600, Potri.005G056900, Potri.010G177600, Potri.005G189900, Potri.018G004400, Potri.T159500, Potri.007G110700, Potri.T147400,
Potri.001G212500, Potri.008G119200, Potri.004G091700, Potri.001G210000, Potri.005G016300, Potri.T123200, Potri.004G009400, Potri.003G140600, Potri.005G225200, Potri.014G125300, Potri.002G101600, Potri.004G206000, Potri.005G121400, Potri.016G136900, Potri.019G120000, Potri.004G006400, Potri.002G175300, Potri.007G006400, Potri.003G080000, Potri.011G028800, Potri.008G183900, Potri.003G202800, Potri.004G215900, Potri.014G159700, Potri.005G255200,
Potri.T030800, Potri.002G178200, Potri.019G004300, Potri.019G000300, Potri.008G011800, Potri.013G159600, Potri.012G088400, Potri.003G085300, Potri.T049900, Potri.014G047100, Potri.001G173800, Potri.015G013600, Potri.004G232900, Potri.001G288000, Potri.T136500, Potri.003G059400, Potri.T146300, Potri.004G021900, Potri.013G160300, Potri.016G012500, Potri.001G021500, Potri.014G150200, Potri.010G220300, Potri.008G119300, Potri.013G008400,
Potri.010G039200, Potri.005G104100, Potri.011G117100, Potri.014G085800, Potri.003G146000, Potri.016G009700, Potri.015G146500, Potri.017G044900, Potri.010G178600, Potri.003G164700, Potri.016G071300, Potri.011G028600, Potri.012G108700, Potri.016G037400, Potri.001G083000, Potri.005G080100, Potri.017G050000, Potri.T024300, Potri.005G205000, Potri.011G064400, Potri.019G123900, Potri.T032500, Potri.003G142800, Potri.009G149200, Potri.006G267400,
Potri.010G196600, Potri.002G100500, Potri.017G050100, Potri.005G067300, Potri.002G007900, Potri.005G162100, Potri.005G101800, Potri.011G159800, Potri.004G074800, Potri.013G083500, Potri.002G162900, Potri.013G159800, Potri.010G116000, Potri.014G128200, Potri.001G044100, Potri.T011300, Potri.001G205100, Potri.001G089900, Potri.017G094400, Potri.008G056100, Potri.017G115100, Potri.015G015500, Potri.009G051900, Potri.014G088500, Potri.013G000400,
Potri.004G106900, Potri.001G213800, Potri.019G049000, Potri.017G029500, Potri.014G037000, Potri.003G159800, Potri.003G009700, Potri.008G218400, Potri.008G081200, Potri.001G449400, Potri.009G020400, Potri.003G103000, Potri.010G213900, Potri.006G244400, Potri.005G168000, Potri.003G108300, Potri.008G122200, Potri.001G153800, Potri.008G067300, Potri.001G276700, Potri.017G059900, Potri.016G137900, Potri.013G103800, Potri.005G191400, Potri.008G071800,
Potri.016G051800, Potri.001G358700, Potri.001G107900, Potri.009G102900, Potri.001G162700, Potri.014G037500, Potri.014G050400, Potri.012G082800, Potri.011G104500, Potri.017G034000, Potri.001G067700, Potri.009G135700, Potri.006G219100, Potri.008G129800, Potri.006G243000, Potri.006G241400, Potri.003G121800, Potri.016G109100, Potri.011G159300, Potri.004G151000, Potri.002G090500, Potri.002G117900, Potri.012G015600, Potri.003G083600, Potri.018G117200,
Potri.002G178400, Potri.003G131700, Potri.015G131000, Potri.003G180300, Potri.015G116400, Potri.003G176200, Potri.009G029400, Potri.001G400500, Potri.013G159900, Potri.013G054200, Potri.014G089900, Potri.014G119700, Potri.T066300, Potri.001G111400, Potri.011G023100, Potri.004G079500, Potri.005G229300, Potri.003G223500, Potri.004G150100, Potri.002G118700, Potri.001G007200, Potri.005G184100, Potri.001G275900, Potri.011G160700, Potri.010G035500,
Potri.010G180100, Potri.012G064700, Potri.001G260000, Potri.001G283800, Potri.019G094400, Potri.014G158500, Potri.001G102000, Potri.019G090100, Potri.014G081100, Potri.002G176100, Potri.014G004600, Potri.T097700, Potri.016G088700, Potri.005G089000, Potri.017G038700, Potri.012G028200, Potri.019G031800, Potri.008G069900, Potri.005G179500, Potri.001G008100, Potri.008G134300, Potri.011G075300, Potri.014G029400, Potri.018G128800, Potri.005G239300,
Potri.009G028100, Potri.009G024000, Potri.010G195700, Potri.006G147100, Potri.001G089500, Potri.019G127700, Potri.001G149100, Potri.011G161000, Potri.011G134600, Potri.009G036300, Potri.013G103600, Potri.010G082100, Potri.007G064700, Potri.013G000500, Potri.014G017300, Potri.001G169800, Potri.009G145000, Potri.011G063600, Potri.009G038300, Potri.015G148500, Potri.006G155800, Potri.001G174400, Potri.002G130800, Potri.018G118500, Potri.001G142600,
Potri.017G071800, Potri.004G212400, Potri.005G147700, Potri.001G019600, Potri.003G021600, Potri.018G096900, Potri.005G126700, Potri.010G017500, Potri.001G126400, Potri.007G022100, Potri.012G000200, Potri.014G168600, Potri.T001200, Potri.005G019300, Potri.006G214400, Potri.006G198300, Potri.006G192800, Potri.002G201800, Potri.010G052700, Potri.001G323900, Potri.014G085200, Potri.005G140300, Potri.005G131600, Potri.011G079100, Potri.001G111200,
Potri.004G012600, Potri.005G194000, Potri.018G094600, Potri.010G156900, Potri.007G107300, Potri.003G013400, Potri.018G123000, Potri.012G113600, Potri.015G054900, Potri.001G347300, Potri.018G095800, Potri.008G099300, Potri.002G010200, Potri.014G000700, Potri.012G031500, Potri.019G082700, Potri.002G203900, Potri.002G232200, Potri.003G169300, Potri.017G034300, Potri.001G284400, Potri.011G125600, Potri.005G038900, Potri.014G012900, Potri.006G086300,
Potri.019G115400, Potri.013G099100, Potri.008G079900, Potri.009G102200, Potri.012G079600, Potri.009G148900, Potri.001G390200, Potri.003G119000, Potri.003G164100, Potri.011G116000, Potri.003G097000, Potri.003G024900, Potri.001G127400, Potri.012G141400, Potri.005G110000, Potri.001G137800, Potri.009G069200, Potri.004G064800, Potri.001G327000, Potri.018G083200, Potri.019G030700, Potri.001G156300, Potri.008G083100, Potri.009G115600, Potri.010G026200,
Potri.008G218800, Potri.004G052400, Potri.009G162400, Potri.010G104800, Potri.002G110800, Potri.017G137300, Potri.014G124300, Potri.T091700, Potri.T127800, Potri.003G024800, Potri.012G043200, Potri.016G005600, Potri.008G127100, Potri.001G180100, Potri.004G143000, Potri.014G106000, Potri.012G026500, Potri.001G144700, Potri.017G041400, Potri.008G134400, Potri.001G440100, Potri.010G194900, Potri.001G102100, Potri.003G073400, Potri.006G085700,
Potri.001G284600, Potri.009G055300, Potri.001G357000, Potri.005G186200, Potri.009G112700, Potri.015G138600, Potri.012G015500, Potri.004G173800, Potri.006G165800, Potri.003G202200, Potri.009G169800, Potri.009G083400, Potri.019G024000, Potri.004G010500, Potri.007G129500, Potri.004G075900, Potri.014G082600, Potri.008G048500, Potri.015G034000, Potri.014G180500, Potri.014G184200, Potri.018G090700, Potri.001G360700, Potri.002G190800, Potri.014G081300,
Potri.010G099900, Potri.019G022000, Potri.005G009400, Potri.019G101600, Potri.019G133000, Potri.008G199200, Potri.004G092600, Potri.009G139900, Potri.002G006800, Potri.004G130500, Potri.006G157200, Potri.001G150600, Potri.016G006900, Potri.002G208000, Potri.T089100, Potri.005G197000, Potri.014G136100, Potri.003G161400, Potri.003G074100, Potri.002G085600, Potri.013G079600, Potri.019G118100, Potri.004G137400, Potri.017G036800, Potri.011G099500,
Potri.001G359000, Potri.001G003400, Potri.005G144500, Potri.002G056800, Potri.011G029000, Potri.006G199300, Potri.003G069800, Potri.018G044900, Potri.010G116900, Potri.015G074800, Potri.005G063200, Potri.014G165300, Potri.016G109200, Potri.008G082400, Potri.006G008600, Potri.006G237000, Potri.014G079300, Potri.004G135000, Potri.016G099100, Potri.012G131900, Potri.001G082500, Potri.T159700, Potri.005G187300, Potri.003G041300, Potri.016G028400,
Potri.007G024700, Potri.014G016100, Potri.013G136100, Potri.008G204200, Potri.T102600, Potri.002G207700, Potri.010G012700, Potri.001G053100, Potri.001G178900, Potri.002G136100, Potri.014G039500, Potri.003G035800, Potri.012G120800, Potri.008G209900, Potri.004G222600, Potri.006G090900, Potri.011G029700, Potri.004G162300, Potri.003G073800, Potri.011G046400, Potri.019G072600, Potri.005G229600, Potri.002G047500, Potri.018G055800, Potri.015G081300,
Potri.012G133400, Potri.T139100, Potri.015G098200, Potri.005G200800, Potri.015G127000, Potri.009G107300, Potri.001G453400, Potri.010G193900, Potri.013G146100, Potri.019G023900, Potri.002G183200, Potri.014G049500, Potri.008G140900, Potri.002G066600, Potri.004G170100, Potri.005G078000, Potri.010G138100, Potri.019G125700, Potri.017G001100, Potri.012G108400, Potri.001G162600, Potri.009G107000, Potri.017G000300, Potri.012G019300, Potri.006G168800,
Potri.009G044400, Potri.T008900, Potri.003G151900, Potri.012G131400, Potri.007G044500, Potri.001G177300, Potri.003G038100, Potri.001G469700, Potri.012G058900, Potri.010G049000, Potri.T084300, Potri.014G197600, Potri.011G071900, Potri.T089000, Potri.017G030900, Potri.008G178700, Potri.018G067800, Potri.001G245400, Potri.010G214000, Potri.014G042200, Potri.003G015200, Potri.006G245300, Potri.008G161700, Potri.006G100200, Potri.005G184300,
Potri.017G139000, Potri.016G103800, Potri.001G004200, Potri.015G021000, Potri.002G183300, Potri.018G033500, Potri.004G105300, Potri.005G146100, Potri.009G118800, Potri.001G294800, Potri.009G107200, Potri.006G250900, Potri.004G111500, Potri.009G150100, Potri.004G213700, Potri.012G118000, Potri.002G230900, Potri.017G124500, Potri.001G090000, Potri.012G083900, Potri.T103800, Potri.013G021800, Potri.004G003800, Potri.007G145900, Potri.010G111600,
Potri.003G135900, Potri.002G192100, Potri.008G050000, Potri.001G057600, Potri.012G117400, Potri.005G068600, Potri.001G081800, Potri.005G047200, Potri.016G019300, Potri.017G112200, Potri.005G180500, Potri.013G041100, Potri.012G038100, Potri.T046500, Potri.015G081500, Potri.001G380800, Potri.T062700, Potri.002G154800, Potri.011G089200, Potri.004G186000, Potri.004G008000, Potri.014G198100, Potri.010G134300, Potri.T145800, Potri.006G050300,
Potri.006G089800, Potri.009G082300, Potri.012G064500, Potri.002G017100, Potri.006G071300, Potri.004G227800, Potri.014G073400, Potri.006G098400, Potri.016G014500, Potri.008G151500, Potri.019G015800, Potri.001G138100, Potri.016G062100, Potri.013G130500, Potri.003G024600, Potri.002G024200, Potri.012G047600, Potri.005G179800, Potri.004G046900, Potri.008G121600, Potri.018G079000, Potri.015G051700, Potri.003G003000, Potri.009G067900, Potri.009G037300,
Potri.019G105400, Potri.019G008900, Potri.017G123300, Potri.002G052400, Potri.008G058800, Potri.010G086000, Potri.006G208400, Potri.T182100, Potri.002G264000, Potri.011G037900, Potri.004G022000, Potri.014G115500, Potri.010G070200, Potri.018G010700, Potri.014G181100, Potri.002G241600, Potri.005G176500, Potri.009G121800, Potri.014G171100, Potri.008G046100, Potri.004G103800, Potri.005G020500, Potri.007G095300, Potri.003G123600, Potri.015G054700,
Potri.005G045200, Potri.010G172800, Potri.004G009100, Potri.010G217000, Potri.001G255100, Potri.002G132600, Potri.014G041700, Potri.003G082000, Potri.015G018100, Potri.006G251900, Potri.003G031000, Potri.011G070700, Potri.019G085300, Potri.016G019400, Potri.017G152600, Potri.002G099700, Potri.T062300, Potri.002G225500, Potri.004G168800, Potri.018G068000, Potri.010G138900, Potri.001G301800, Potri.011G160200, Potri.018G070600, Potri.008G171400,
Potri.014G123200, Potri.001G105900, Potri.007G041600, Potri.008G160200, Potri.002G111200, Potri.005G189700, Potri.004G095200, Potri.019G023000, Potri.004G217700, Potri.006G254800, Potri.007G098200, Potri.001G472000, Potri.004G014100, Potri.007G040100, Potri.003G147800, Potri.017G106200, Potri.001G079200, Potri.014G116300, Potri.T145900, Potri.002G112900, Potri.010G015700, Potri.010G199100, Potri.005G245200, Potri.014G156100, Potri.014G172800,
Potri.017G124600, Potri.008G214500, Potri.004G140700, Potri.010G253200, Potri.001G263000, Potri.007G006800, Potri.010G184500, Potri.006G168100, Potri.001G280200, Potri.001G188500, Potri.013G092100, Potri.009G081500, Potri.009G149600, Potri.004G131900, Potri.001G159900, Potri.012G025600, Potri.017G154000, Potri.018G057800, Potri.001G227400, Potri.014G154600, Potri.004G055100, Potri.015G038800, Potri.011G159500, Potri.009G154200, Potri.008G039600,
Potri.002G243100, Potri.012G015700, Potri.T147500, Potri.004G173500, Potri.005G105000, Potri.001G465100, Potri.004G123500, Potri.014G102200, Potri.001G395700, Potri.015G018200, Potri.001G039600, Potri.T167400, Potri.004G188300, Potri.005G091700, Potri.T071100, Potri.001G335500, Potri.010G187800, Potri.002G032600, Potri.006G132000, Potri.008G036200, Potri.008G042300, Potri.011G038300, Potri.010G093500, Potri.008G008700, Potri.009G106400,
Potri.002G093400, Potri.016G052100, Potri.018G112000, Potri.001G418500, Potri.001G248700, Potri.005G066000, Potri.010G201000, Potri.004G028300, Potri.016G038300, Potri.012G142300, Potri.016G084700, Potri.011G159200, Potri.008G151700, Potri.005G180100, Potri.003G087300, Potri.014G068300, Potri.011G159100, Potri.016G052200, Potri.005G248800, Potri.004G187600, Potri.T132500, Potri.019G002600, Potri.006G183800
